# Cellular respiration > tricarboxylic acid cycle > mitochondrial NAD-dependent malate dehydrogenase

Organism: Solanum tuberosum
Source: MapMan bin assignment (PLAZA 5.0)

Genes assigned to this bin (2):
- LOC102601823 (malate dehydrogenase, mitochondrial-like)
- LOC102606140 (malate dehydrogenase, mitochondrial-like)

Identifier: 2.3.8
Parent bin: Cellular respiration > tricarboxylic acid cycle
